External stimuli response > pathogen > defense mechanisms
Actinidia chinensis, MapMan bin assignment (PLAZA 5.0)

Identifier: 26.9.3
Parent bin: External stimuli response > pathogen
Child terms with annotated genes: External stimuli response > pathogen > defense mechanisms > systemic acquired resistance (SAR) (36); External stimuli response > pathogen > defense mechanisms > defensin activities (5); External stimuli response > pathogen > defense mechanisms > WRKY33-dependent plant immunity (5); External stimuli response > pathogen > defense mechanisms > pathogen polygalacturonase inhibitor (PGIP) (1)

External stimuli response > pathogen > defense mechanisms > systemic acquired resistance (SAR) (36):
Actinidia34955 Actinidia33042 Actinidia18924 Actinidia17105 Actinidia38164 Actinidia29947 Actinidia06432 Actinidia39625 Actinidia38343 Actinidia35095 Actinidia04276 Actinidia08586 Actinidia38454 Actinidia22261 Actinidia34956 Actinidia39490 Actinidia14865 Actinidia29909 Actinidia04130 Actinidia01935 Actinidia17695 Actinidia38974 Actinidia21514 Actinidia34162 Actinidia22262
Actinidia19082 Actinidia33045 Actinidia04968 Actinidia04970 Actinidia02664 Actinidia05579 Actinidia00255 Actinidia24534 Actinidia04964 Actinidia33044 Actinidia02269

External stimuli response > pathogen > defense mechanisms > defensin activities (5):
Actinidia11098 Actinidia36588 Actinidia39325 Actinidia25332 Actinidia27667

External stimuli response > pathogen > defense mechanisms > WRKY33-dependent plant immunity (5):
- Actinidia11544
- Actinidia01827
- Actinidia23189
- Actinidia34481
- Actinidia32602

External stimuli response > pathogen > defense mechanisms > pathogen polygalacturonase inhibitor (PGIP) (1):
- Actinidia39875
